UMP biosynthesis via de novo pathway in Parabacteroides gordonii MS-1 = DSM 23371

Class: Pyrimidine metabolism. Proteins placed by automatic annotation (unreviewed entries).

Sub-pathway: (S)-dihydroorotate from bicarbonate
Step 1 of 3: carbamoyl-phosphate synthase (glutamine-hydrolyzing) (EC 6.3.5.5); glutaminase (EC 3.5.1.2). Genes: carA (HMPREF1536_05109, A0A0F5IQ29)
  hydrogencarbonate + L-glutamine + 2 ATP + H2O = carbamoyl phosphate + L-glutamate + 2 ADP + phosphate + 2 H(+) [RHEA:18633]
  L-glutamine + H2O = L-glutamate + NH4(+) [RHEA:15889]
Step 2 of 3: aspartate carbamoyltransferase (EC 2.1.3.2). Genes: pyrB (HMPREF1536_03744, A0A0F5J8X4)
  carbamoyl phosphate + L-aspartate = N-carbamoyl-L-aspartate + phosphate + H(+) [RHEA:20013]

Sub-pathway: UMP from orotate
Step 1 of 2: orotate phosphoribosyltransferase (EC 2.4.2.10). Genes: pyrE (HMPREF1536_02717, A0A0F5JBX0)
  orotidine 5'-phosphate + diphosphate = orotate + 5-phospho-alpha-D-ribose 1-diphosphate [RHEA:10380]
Step 2 of 2: orotidine-5'-phosphate decarboxylase (EC 4.1.1.23). Genes: pyrF (HMPREF1536_00784, A0A0F5JNG3)
  orotidine 5'-phosphate + H(+) = UMP + CO2 [RHEA:11596]

Not placed at a step:
Member. Genes: pyrD (HMPREF1536_04078, A0A0F5IZE4)
  (S)-dihydroorotate + A = orotate + AH2 [RHEA:18073]
Member: dihydrouracil dehydrogenase (NAD(+)) (EC 1.3.1.1). Genes: HMPREF1536_03441 (A0A0F5J9H3)
  5,6-dihydrothymine + NAD(+) = thymine + NADH + H(+) [RHEA:28791]
  5,6-dihydrouracil + NAD(+) = uracil + NADH + H(+) [RHEA:20189]
Other members. Genes: pyrK (HMPREF1536_04077, A0A0F5IY48)
